Organism: Mycolicibacterium agri. Proteins placed by automatic annotation (unreviewed entries).

Sub-pathway: UDP-N-acetyl-alpha-D-glucosamine from N-acetyl-alpha-D-glucosamine 1-phosphate
Step 1 of 1: UDP-N-acetylglucosamine diphosphorylase (EC 2.7.7.23); glucosamine-1-phosphate N-acetyltransferase (EC 2.3.1.157). Genes: glmU (CQY20_15350, A0A2A7N194)
  N-acetyl-alpha-D-glucosamine 1-phosphate + UTP + H(+) = UDP-N-acetyl-alpha-D-glucosamine + diphosphate [RHEA:13509]
  alpha-D-glucosamine 1-phosphate + acetyl-CoA = N-acetyl-alpha-D-glucosamine 1-phosphate + CoA + H(+) [RHEA:13725]

Pathway: UDP-N-acetyl-alpha-D-glucosamine biosynthesis (nucleotide-sugar biosynthesis) in Mycolicibacterium agri.
